Glycerolipid metabolism - Spirosoma radiotolerans
KEGG pathway srd00561
Organism: Spirosoma radiotolerans (Prokaryotes > Bacteria > Bacteroidota > Spirosoma)
Projected from a reference pathway through KEGG orthologs, so not all of it need apply to this organism.
Only part of this genome's gene assignments is listed here.
Class: Metabolism > Lipid metabolism

## Reactions
1-Acyl-sn-glycerol 3-phosphate => Phosphatidate. Phosphatidate + CoA <=> 1-Acyl-sn-glycerol 3-phosphate + Acyl-CoA (R02241, EC 2.3.1.51). Catalysed by 1-acyl-sn-glycerol-3-phosphate acyltransferase: SD10_24635, SD10_27560.
1-Acylglycerol => Glycerol. 1-Acylglycerol + H2O <=> Glycerol + Fatty acid (R01351, EC 3.1.1.23). Catalysed by acylglycerol lipase: SD10_00970.
Glycerol => sn-Glycerol 3-phosphate. ATP + Glycerol <=> ADP + sn-Glycerol 3-phosphate (R00847, EC 2.7.1.30). Catalysed by glycerol kinase: glpK (SD10_23245).
Acyl phosphate + sn-Glycerol 3-phosphate => 1-Acyl-sn-glycerol 3-phosphate. Acyl phosphate + sn-Glycerol 3-phosphate <=> 1-Acyl-sn-glycerol 3-phosphate + Orthophosphate (R12241, EC 2.3.1.275). Catalysed by acyl phosphate:glycerol-3-phosphate acyltransferase: SD10_23165.
1,2-Diacyl-sn-glycerol => Phosphatidate. ATP + 1,2-Diacyl-sn-glycerol <=> ADP + Phosphatidate (R02240, EC 2.7.1.107). Catalysed by diacylglycerol kinase (ATP): SD10_07305; diacylglycerol kinase (ATP): SD10_07640.
Digalactosyl-diacylglycerol => 1,2-Diacyl-3-beta-D-galactosyl-sn-glycerol. Digalactosyl-diacylglycerol + H2O <=> 1,2-Diacyl-3-beta-D-galactosyl-sn-glycerol + D-Galactose (R04470, EC 3.2.1.22). Catalysed by alpha-galactosidase: SD10_12940.
D-Glyceraldehyde <=> D-Glycerate. D-Glyceraldehyde + NAD+ + H2O <=> D-Glycerate + NADH + H+ (R01752, EC 1.2.1.3). Catalysed by aldehyde dehydrogenase (NAD+): SD10_11145.
D-Glycerate => 2-Phospho-D-glycerate. D-Glycerate + ATP <=> 2-Phospho-D-glycerate + ADP (R08572, EC 2.7.1.165). Catalysed by glycerate 2-kinase: SD10_22240.
Glycerol <=> D-Glyceraldehyde. Glycerol + NADP+ <=> D-Glyceraldehyde + NADPH + H+ (R01041, EC 1.1.1.2). Catalysed by alcohol dehydrogenase (NADP+): SD10_00125.
Acyl-[acyl-carrier protein] => Acyl phosphate. Acyl-[acyl-carrier protein] + Orthophosphate <=> Acyl phosphate + Acyl-carrier protein (R12240, EC 2.3.1.274). Catalysed by phosphate acyltransferase: SD10_26565.
